Pathway: Vitamin B6 metabolism - Acinetobacter guillouiae
KEGG pathway agu00750
Organism: Acinetobacter guillouiae (Prokaryotes > Bacteria > other Gammaproteobacteria > Acinetobacter)
Derived from the reference map by orthology, which does not show that the pathway is active here.
Class: Metabolism > Metabolism of cofactors and vitamins

## Pyridoxal phosphate biosynthesis, erythrose-4P => pyridoxal-P (module M00124, partly present)
1. D-Erythrose 4-phosphate <=> 4-Phospho-D-erythronate. Reaction R01825. No gene is listed for this step.
2. 4-Phospho-D-erythronate <=> 2-Oxo-3-hydroxy-4-phosphobutanoate. 4-Phospho-D-erythronate + NAD+ <=> 2-Oxo-3-hydroxy-4-phosphobutanoate + NADH + H+ (R04210, EC 1.1.1.290). Catalysed by erythronate-4-phosphate dehydrogenase: pdxB (AS4_30910).
3. 2-Oxo-3-hydroxy-4-phosphobutanoate <=> O-Phospho-4-hydroxy-L-threonine. O-Phospho-4-hydroxy-L-threonine + 2-Oxoglutarate <=> 2-Oxo-3-hydroxy-4-phosphobutanoate + L-Glutamate (R05085, EC 2.6.1.52). Catalysed by phosphoserine aminotransferase: serC (AS4_27440).
4. O-Phospho-4-hydroxy-L-threonine => 2-Amino-3-oxo-4-phosphonooxybutyrate. O-Phospho-4-hydroxy-L-threonine + NAD+ <=> 2-Amino-3-oxo-4-phosphonooxybutyrate + NADH + H+ (R05681, EC 1.1.1.262). Catalysed by 4-hydroxythreonine-4-phosphate dehydrogenase: pdxA (AS4_07770).
5. 2-Amino-3-oxo-4-phosphonooxybutyrate => 3-Amino-2-oxopropyl phosphate. 2-Amino-3-oxo-4-phosphonooxybutyrate <=> 3-Amino-2-oxopropyl phosphate + CO2 (R07406, EC 1.1.1.262). Catalysed by 4-hydroxythreonine-4-phosphate dehydrogenase: pdxA.
6. 3-Amino-2-oxopropyl phosphate => Pyridoxine phosphate. 3-Amino-2-oxopropyl phosphate + 1-Deoxy-D-xylulose 5-phosphate <=> Pyridoxine phosphate + Orthophosphate + 2 H2O (R05838, EC 2.6.99.2). Catalysed by pyridoxine 5-phosphate synthase: pdxJ (AS4_31070).
7. Pyridoxine phosphate => Pyridoxal phosphate. Pyridoxine phosphate + Oxygen <=> Hydrogen peroxide + Pyridoxal phosphate (R00278, EC 1.4.3.5). Catalysed by pyridoxamine 5'-phosphate oxidase: pdxH (AS4_01790).

## Further reactions
* O-Phospho-4-hydroxy-L-threonine => 4-Hydroxy-L-threonine. O-Phospho-4-hydroxy-L-threonine + H2O <=> 4-Hydroxy-L-threonine + Orthophosphate (R05086, EC 4.2.3.1). Catalysed by threonine synthase: thrC (AS4_02920).
* Pyridoxine <=> Pyridoxal. Pyridoxine + Oxygen <=> Pyridoxal + Hydrogen peroxide (R01711, EC 1.4.3.5). Catalysed by pyridoxamine 5'-phosphate oxidase: pdxH.
* Pyridoxamine phosphate => Pyridoxal phosphate. Pyridoxamine phosphate + H2O + Oxygen <=> Pyridoxal phosphate + Ammonia + Hydrogen peroxide (R00277, EC 1.4.3.5). Catalysed by pyridoxamine 5'-phosphate oxidase: pdxH.
* Pyridoxamine <=> Pyridoxal. Pyridoxamine + H2O + Oxygen <=> Pyridoxal + Ammonia + Hydrogen peroxide (R01710, EC 1.4.3.5). Catalysed by pyridoxamine 5'-phosphate oxidase: pdxH.
